L-arginine biosynthesis in Monilinia laxa

Class: Amino-acid biosynthesis. Proteins placed by automatic annotation (unreviewed entries).

Sub-pathway: L-arginine from L-ornithine and carbamoyl phosphate
Step 3 of 3: argininosuccinate lyase (EC 4.3.2.1). Genes: EYC80_010772 (A0A5N6JMV6)
  2-(N(omega)-L-arginino)succinate = fumarate + L-arginine [RHEA:24020]

Sub-pathway: N(2)-acetyl-L-ornithine from L-glutamate
Step 1 of 4: amino-acid N-acetyltransferase (EC 2.3.1.1). Genes: EYC80_008183 (A0A5N6JVP1)
  L-glutamate + acetyl-CoA = N-acetyl-L-glutamate + CoA + H(+) [RHEA:24292]
Step 1 of 4: amino-acid N-acetyltransferase (EC 2.3.1.1); glutamate N-acetyltransferase (EC 2.3.1.35). Genes: EYC80_010875 (A0A5N6JSD4), EYC80_000497 (A0A5N6KAV1)
  L-glutamate + acetyl-CoA = N-acetyl-L-glutamate + CoA + H(+) [RHEA:24292]
  N(2)-acetyl-L-ornithine + L-glutamate = N-acetyl-L-glutamate + L-ornithine [RHEA:15349]

Not placed at a step:
Other members. Genes: EYC80_006977 (A0A5N6JZS4), EYC80_002940 (A0A5N6KC91), EYC80_005944 (A0A5N6KH46)
